# Amino acid metabolism > biosynthesis > aspartate family > aspartate-derived amino acids > methionine > salvage pathway > trifunctional methylthioribulose-1-phosphate dehydratase/enolase/phosphatase (DEP)

Organism: Avicennia marina
Source: MapMan bin assignment (PLAZA 5.0)

Genes assigned to this bin (2):
- MSTRG.15237
- MSTRG.6831

Identifier: 4.1.2.2.6.4.4
Parent bin: Amino acid metabolism > biosynthesis > aspartate family > aspartate-derived amino acids > methionine > salvage pathway
